Reactions with no subsystem in Thermodesulfobacterium geofontis OPF15
Subsystem of EMBL GEMs Thermodesulfobacterium geofontis OPF15, a genome-scale metabolic model of Thermodesulfobacterium geofontis OPF15. It holds 11 reactions and 5 genes.

1. Acetaldehyde:ferredoxin oxidoreductase (AOR_CL)
   Acetaldehyde + H2O + Ferredoxin (oxidized form 4:2) -> Acetate + 3 H+ + Ferredoxin (reduced form 4:2)  (cytosol)
   Genes: WP_013909683.1

2. Cysteine transaminase irreversible (CYSTAi), EC 2.6.1.3
   L-Glutamate + Mercaptopyruvate -> 2-Oxoglutarate + L-Cysteine  (cytosol)

3. SCYSSL (SCYSSL_1)
   2 Reduced glutathione + S-Sulfo-L-cysteine <-> L-Cysteine + Oxidized glutathione + H+ + Sulfite  (cytosol)

4. Biomass reaction (Growth)
   0.000215957 10-Formyltetrahydrofolate + 0.497466 L-Alanine + 0.000215957 S-Adenosyl-L-methionine + 0.286451 L-Arginine + 0.233442 L-Asparagine + 0.233442 L-Aspartate + 52.4155 ATP + 0.00504062 Calcium + 0.00504062 Chloride + 0.000557809 CoA + 9.68419e-05 Co2+ + 0.129292 CTP + 0.000686609 Cu2+ + 0.0886878 L-Cysteine + 0.0253397 DATP + 0.0261638 DCTP + 0.0261638 DGTP + 0.0253397 DTTP + 0.000215957 FAD + 0.00650293 Fe2+ + 0.00756142 Fe3+ + 0.254849 L-Glutamine + 0.254849 L-Glutamate + 0.59329 Glycine + 0.208303 GTP + 47.0666 H2O + 0.0917461 L-Histidine + 0.281354 L-Isoleucine + 0.189029 Potassium + 0.436303 L-Leucine + 0.332324 L-Lysine + 0.148832 L-Methionine + 0.00840103 Magnesium + 0.000215957 5,10-Methylenetetrahydrofolate + 0.000669178 Mn2+ + 9.68419e-05 Menaquinol 8 + 0.00177318 NAD+ + 0.000432883 NADP+ + 0.179414 L-Phenylalanine + 0.214074 L-Proline + 0.000215957 Pyridoxal 5'-phosphate + 0.000215957 Riboflavin + 0.208977 L-Serine + 0.004201 Sulfate + 0.000215957 5,6,7,8-Tetrahydrofolate + 0.000215957 Thiamine diphosphate + 0.245675 L-Threonine + 0.0550478 L-Tryptophan + 0.133541 L-Tyrosine + 0.0968419 Undecaprenyl-diphospho-N-acetylmuramoyl-(N-acetylglucosamine)-L-ala-D-glu-meso-2,6-diaminopimeloyl-D-ala-D-ala + 0.139553 UTP + 0.409798 L-Valine + 0.000330231 Zinc -> 52.2462 ADP + 52.2462 H+ + 52.242 Phosphate + 0.749462 Diphosphate  (cytosol)

5. 3 hydroxyacyl CoA dehydratase  3 hydroxydodecanoyl CoA (ECOAH5_2)
   (S)-3-Hydroxydodecanoyl-CoA <-> H2O + Trans Dodec 2 enoyl CoA  (cytosol)

6. 2-hydroxyhepta-2,4-diene-1,7-dioate isomerase (HHDDI_1)
   2-Hydroxyhepta-2-4-dienedioate <-> 2-Oxohept-3-ene-1,7-dioate  (cytosol)

7. IMP cyclohydrolase (ICH), EC 3.5.4.10
   5-Formamido-1-(5-phospho-D-ribosyl)imidazole-4-carboxamide -> H2O + IMP  (cytosol)
   Genes: WP_013910281.1

8. Acetohydroxy acid isomeroreductase (KARA1i), EC 1.1.1.86
   (S)-2-Acetolactate + H+ + NADPH -> (R)-2,3-Dihydroxy-3-methylbutanoate + NADP+  (cytosol)
   Genes: WP_013909465.1

9. Nicotinate phosphoribosyltransferase (NCTPPRT)
   Nicotinate D-ribonucleotide + Diphosphate <-> H+ + Nicotinate + 5-Phospho-alpha-D-ribose 1-diphosphate  (cytosol)

10. Phosphoglycerate kinase (PGK_1)
   3-Phospho-D-glyceroyl phosphate + ADP <-> 3-Phospho-D-glycerate + ATP  (cytosol)
   Genes: WP_013908921.1

11. Succinyldiaminopimelate transaminase (SDPTAi), EC 2.6.1.17
   L-Glutamate + N-Succinyl-2-L-amino-6-oxoheptanedioate -> 2-Oxoglutarate + N-Succinyl-LL-2,6-diaminoheptanedioate  (cytosol)
   Genes: WP_013908954.1